Organism: Marilutibacter maris. Proteins placed by automatic annotation (unreviewed entries).

Sub-pathway: thiamine phosphate from 4-amino-2-methyl-5-diphosphomethylpyrimidine and 4-methyl-5-(2-phosphoethyl)-thiazole
Step 1 of 1: thiamine phosphate synthase (EC 2.5.1.3). Genes: thiE (C9I47_2750, A0A2U9T786)
  2-(2-carboxy-4-methylthiazol-5-yl)ethyl phosphate + 4-amino-2-methyl-5-(diphosphooxymethyl)pyrimidine + 2 H(+) = thiamine phosphate + CO2 + diphosphate [RHEA:47848]
  2-[(2R,5Z)-2-carboxy-4-methylthiazol-5(2H)-ylidene]ethyl phosphate + 4-amino-2-methyl-5-(diphosphooxymethyl)pyrimidine + 2 H(+) = thiamine phosphate + CO2 + diphosphate [RHEA:47844]
  4-methyl-5-(2-phosphooxyethyl)-thiazole + 4-amino-2-methyl-5-(diphosphooxymethyl)pyrimidine + H(+) = thiamine phosphate + diphosphate [RHEA:22328]

Sub-pathway: thiamine diphosphate from thiamine phosphate
Step 1 of 1: thiamine-phosphate kinase (EC 2.7.4.16). Genes: thiL (C9I47_0751, A0A2U9T4H6)
  thiamine phosphate + ATP = thiamine diphosphate + ADP [RHEA:15913]

Not placed at a step:
Member: phosphomethylpyrimidine synthase (EC 4.1.99.17). Genes: thiC (C9I47_2771, A0A2U9TA30)
  5-amino-1-(5-phospho-beta-D-ribosyl)imidazole + S-adenosyl-L-methionine = 4-amino-2-methyl-5-(phosphooxymethyl)pyrimidine + CO + 5'-deoxyadenosine + formate + L-methionine + 3 H(+) [RHEA:24840]
Member: thiazole synthase (EC 2.8.1.10). Genes: thiG (C9I47_2636, A0A2U9T9Q2)
  [ThiS sulfur-carrier protein]-C-terminal-Gly-aminoethanethioate + 2-iminoacetate + 1-deoxy-D-xylulose 5-phosphate = [ThiS sulfur-carrier protein]-C-terminal Gly-Gly + 2-[(2R,5Z)-2-carboxy-4-methylthiazol-5(2H)-ylidene]ethyl phosphate + 2 H2O + H(+) [RHEA:26297]
Other members. Genes: C9I47_2022 (A0A2U9T8Z5)

Pathway: thiamine diphosphate biosynthesis (cofactor biosynthesis) in Marilutibacter maris.
